Organism: Cucumis sativus L.
Source: MapMan bin assignment (PLAZA 5.0)

Genes assigned to this bin (1):
- CsaV3_1G010620

MapMan bin: Photosynthesis > photorespiration > glycine decarboxylase complex > aminomethyltransferase component T-protein
Identifier: 1.3.4.2
Parent bin: Photosynthesis > photorespiration > glycine decarboxylase complex
